A KEGG organism pathway
Organism: Hydrocurvibacter mobilis (Prokaryotes > Bacteria > Campylobacterota > Hydrocurvibacte)
Projected from a reference pathway through KEGG orthologs, so not all of it need apply to this organism.
Only part of this genome's gene assignments is listed here.

Genes
metH (WCX87_00550): 5-methyltetrahydrofolate--homocysteine methyltransferase [K00548; EC 2.1.1.13]

Name of this pathway: Folate transport and metabolism - Hydrocurvibacter mobilis
KEGG pathway hmz04981
Class: Organismal Systems > Digestive system
